Sulfur metabolism - Bacillus bombysepticus
KEGG pathway bby00920
Organism: Bacillus bombysepticus (Prokaryotes > Bacteria > Bacilli > Bacillus)
Projected from a reference pathway through KEGG orthologs, so not all of it need apply to this organism.
Class: Metabolism > Energy metabolism

Sulfur is an essential element for life and the metabolism of organic sulfur compounds plays an important role in the global sulfur cycle. Sulfur occurs in various oxidation states ranging from +6 in sulfate to -2 in sulfide (H2S). Sulfate reduction can occur in both an energy consuming assimilatory pathway and an energy producing dissimilatory pathway. The assimilatory pathway, which is found in a wide range of organisms, produces reduced sulfur compounds for the biosynthesis of S-containing amino acids and does not lead to direct excretion of sulfide. In the dissimilatory pathway, which is restricted to obligatory anaerobic bacterial and archaeal lineages, sulfate (or sulfur) is the terminal electron acceptor of the respiratory chain producing large quantities of inorganic sulfide. Both pathways start from the activation of sulfate by reaction with ATP to form adenylyl sulfate (APS). In the assimilatory pathway APS is converted to 3'-phosphoadenylyl sulfate (PAPS) and then reduced to sulfite, and sulfite is further reduced to sulfide by the assimilatory sulfite reductase. In the dissimilatory pathway APS is directly reduced to sulfite, and sulfite is further reduced to sulfide by the dissimilatory sulfite reductase. The capacity for oxidation of sulfur is quite widespread among bacteria and archaea, comprising phototrophs and chemolithoautotrophs. The SOX (sulfur-oxidation) system is a well-known sulfur oxidation pathway and is found in both photosynthetic and non-photosynthetic sulfur-oxidizing bacteria. Green sulfur bacteria and purple sulfur bacteria carry out anoxygenic photosynthesis with reduced sulfur compounds such as sulfide and elemental sulfur, as well as thiosulfate (in some species with the SOX system), as the electron donor for photoautotrophic growth. In some chemolithoautotrophic sulfur oxidizers (such as Thiobacillus denitrificans), it has been suggested that dissimilatory sulfur reduction enzymes operate in the reverse direction, forming a sulfur oxidation pathway from sulfite to APS and then to sulfate.

Cysteine biosynthesis, serine => cysteine (module M00021, complete in this genome):
1) L-Serine => O-Acetyl-L-serine. L-Serine + Acetyl-CoA <=> O-Acetyl-L-serine + CoA (R00586, EC 2.3.1.30). Catalysed by serine O-acetyltransferase: CY96_27055.
2) O-Acetyl-L-serine + Hydrogen sulfide => L-Cysteine. O-Acetyl-L-serine + Hydrogen sulfide <=> L-Cysteine + Acetate (R00897, EC 2.5.1.47). Catalysed by cysteine synthase: CY96_08300, CY96_26940.

Assimilatory sulfate reduction, sulfate => H2S (module M00176, partly present):
1) Sulfate <=> Adenylyl sulfate. ATP + Sulfate <=> Diphosphate + Adenylyl sulfate (R00529, EC 2.7.7.4). Catalysed by sulfate adenylyltransferase: sat (CY96_06280).
2) Adenylyl sulfate => 3'-Phosphoadenylyl sulfate. ATP + Adenylyl sulfate <=> ADP + 3'-Phosphoadenylyl sulfate (R00509, EC 2.7.1.25). Catalysed by adenylylsulfate kinase: CY96_06285.
3) 3'-Phosphoadenylyl sulfate => Sulfite. Thioredoxin + 3'-Phosphoadenylyl sulfate <=> Thioredoxin disulfide + Sulfite + Adenosine 3',5'-bisphosphate (R02021, EC 1.8.4.8). Catalysed by phosphoadenosine phosphosulfate reductase: CY96_06275.
4) Sulfite <=> Hydrogen sulfide. Hydrogen sulfide + 3 NADP+ + 3 H2O <=> Sulfite + 3 NADPH + 3 H+ (R00858, EC 1.8.1.2). Catalysed by sulfite reductase (NADPH) flavoprotein alpha-component: CY96_22940.

Further reactions:
  Thiosulfate => Tetrathionate. 2 Thiosulfate + Decylubiquinone <=> Tetrathionate + Decylubiquinol (R07177, EC 1.8.5.2). Catalysed by thiosulfate dehydrogenase (quinone) large subunit: CY96_00060, CY96_20925.
  3'-Phosphoadenylyl sulfate => Adenylyl sulfate. 3'-Phosphoadenylyl sulfate + H2O <=> Adenylyl sulfate + Orthophosphate (R00508, EC 3.1.3.7). Catalysed by bifunctional oligoribonuclease and PAP phosphatase NrnA: CY96_22190.
  O-Succinyl-L-homoserine + Hydrogen sulfide => Succinate + L-Homocysteine. O-Succinyl-L-homoserine + Hydrogen sulfide <=> L-Homocysteine + Succinate (R01288, EC 2.5.1.48). Catalysed by cystathionine gamma-synthase: CY96_20460.
  L-Homocysteine => Hydrogen sulfide. L-Homocysteine + H2O <=> Hydrogen sulfide + Ammonia + 2-Oxobutanoate (R01283, EC 4.4.1.2). Catalysed by cystathionine gamma-lyase / homocysteine desulfhydrase: CY96_21035.
  Hydrogen sulfide => Polysulfide. n Hydrogen sulfide + n Quinone <=> Polysulfide + n Hydroquinone (R10152, EC 1.8.5.4). Catalysed by sulfide:quinone oxidoreductase: CY96_16530.
  Thiosulfate => Sulfite. Thiosulfate + Cyanide ion <=> Sulfite + Thiocyanate (R01931, EC 2.8.1.1). Catalysed by thiosulfate/3-mercaptopyruvate sulfurtransferase: CY96_07040.
  L-Homoserine => O-Succinyl-L-homoserine. Succinyl-CoA + L-Homoserine <=> CoA + O-Succinyl-L-homoserine (R01777, EC 2.3.1.46). Catalysed by homoserine O-acetyltransferase/O-succinyltransferase: CY96_22820; homoserine O-succinyltransferase/O-acetyltransferase: CY96_26150.
  Alkanesulfonate => Sulfite. Alkanesulfonate + Reduced FMN + Oxygen <=> Aldehyde + FMN + Sulfite + H2O (R07210, EC 1.14.14.5). Catalysed by alkanesulfonate monooxygenase: CY96_13390, CY96_29625.
  Methanesulfonic acid => Sulfite. Methanesulfonic acid + Reduced FMN + Oxygen <=> FMN + Sulfite + H2O + Formaldehyde (R10206, EC 1.14.14.34, 1.14.14.5). Catalysed by alkanesulfonate monooxygenase: CY96_13390, CY96_29625.

Other genes on the map:
  CY96_04745: sulfate transporter subunit [K23163]
  CY96_04750: sulfate ABC transporter permease [K02046]
  CY96_04755: sulfate ABC transporter permease [K02047]
  CY96_04760: sulfate ABC transporter ATP-binding protein [K02045; EC 7.3.2.3]
  CY96_13400: sulfonate ABC transporter substrate-binding protein [K15553]
  CY96_13395: sulfonate ABC transporter permease [K15554]
  CY96_13405: sulfonate ABC transporter ATP-binding protein [K15555; EC 7.6.2.14]

Modules complete in this genome:
  Cysteine biosynthesis, serine => cysteine (M00021)
